Nitrogen metabolism in Citrus sinensis

Class: Energy metabolism. Proteins placed by automatic annotation (unreviewed entries).

Member: glutamate synthase (NADH) (EC 1.4.1.14). Genes: CISIN_1g000266mg (A0A067E773)
  2 L-glutamate + NAD(+) = L-glutamine + 2-oxoglutarate + NADH + H(+) [RHEA:13753]
Other members. Genes: CISIN_1g0004611mg (A0A067DWT0)
